# Fatty acid biosynthesis - Trichophyton verrucosum
KEGG pathway tve00061
Organism: Trichophyton verrucosum (Eukaryotes > Fungi > Ascomycetes > Eurotiomycetes)
Projected from a reference pathway through KEGG orthologs, so not all of it need apply to this organism.
Class: Metabolism > Lipid metabolism

[Fatty acid biosynthesis, elongation (module M00083, complete in this genome)]
Step 1: Acetyl-[acyl-carrier protein] + Malonyl-[acyl-carrier protein] => Acetoacetyl-[acp]. Acetyl-[acyl-carrier protein] + Malonyl-[acyl-carrier protein] <=> Acetoacetyl-[acp] + CO2 + Acyl-carrier protein (R04355, EC 2.3.1.179, 2.3.1.86). Catalysed by fatty acid synthase subunit alpha, fungi type: TRV_06193, TRV_06923; 3-oxoacyl-[acyl-carrier-protein] synthase II: TRV_01749.
Step 2: Acetoacetyl-[acp] <=> (3R)-3-Hydroxybutanoyl-[acyl-carrier protein]. (3R)-3-Hydroxybutanoyl-[acyl-carrier protein] + NADP+ <=> Acetoacetyl-[acp] + NADPH + H+ (R04533, EC 1.1.1.100, 2.3.1.86). Catalysed by 3-oxoacyl-[acyl-carrier protein] reductase: TRV_04562, TRV_06443; fatty acid synthase subunit alpha, fungi type: TRV_06193, TRV_06923.
Step 3: (3R)-3-Hydroxybutanoyl-[acyl-carrier protein] <=> But-2-enoyl-[acyl-carrier protein]. (3R)-3-Hydroxybutanoyl-[acyl-carrier protein] <=> But-2-enoyl-[acyl-carrier protein] + H2O (R04428, EC 2.3.1.86). Catalysed by fatty acid synthase subunit beta, fungi type: TRV_06188, TRV_06922.
Step 4: But-2-enoyl-[acyl-carrier protein] <=> Butyryl-[acp]. Butyryl-[acp] + NADP+ <=> But-2-enoyl-[acyl-carrier protein] + NADPH + H+ (R04430, EC 2.3.1.86, 1.3.1.-). Catalysed by fatty acid synthase subunit beta, fungi type: TRV_06188, TRV_06922; mitochondrial enoyl-[acyl-carrier protein] reductase / trans-2-enoyl-CoA reductase: TRV_08128.
Step 5: Butyryl-[acp] + Malonyl-[acyl-carrier protein] => 3-Oxohexanoyl-[acp]. Butyryl-[acp] + Malonyl-[acyl-carrier protein] <=> 3-Oxohexanoyl-[acp] + CO2 + Acyl-carrier protein (R04952, EC 2.3.1.179, 2.3.1.86). Catalysed by fatty acid synthase subunit alpha, fungi type: TRV_06193, TRV_06923; 3-oxoacyl-[acyl-carrier-protein] synthase II: TRV_01749.
Step 6: 3-Oxohexanoyl-[acp] <=> (3R)-3-Hydroxyhexanoyl-[acyl-carrier protein]. (3R)-3-Hydroxyhexanoyl-[acyl-carrier protein] + NADP+ <=> 3-Oxohexanoyl-[acp] + NADPH + H+ (R04953, EC 1.1.1.100, 2.3.1.86). Catalysed by 3-oxoacyl-[acyl-carrier protein] reductase: TRV_04562, TRV_06443; fatty acid synthase subunit alpha, fungi type: TRV_06193, TRV_06923.
Step 7: (3R)-3-Hydroxyhexanoyl-[acyl-carrier protein] <=> trans-Hex-2-enoyl-[acp]. (3R)-3-Hydroxyhexanoyl-[acyl-carrier protein] <=> trans-Hex-2-enoyl-[acp] + H2O (R04954, EC 2.3.1.86). Catalysed by fatty acid synthase subunit beta, fungi type: TRV_06188, TRV_06922.
Step 8: trans-Hex-2-enoyl-[acp] <=> Hexanoyl-[acp]. Hexanoyl-[acp] + NADP+ <=> trans-Hex-2-enoyl-[acp] + NADPH + H+ (R04956, EC 2.3.1.86, 1.3.1.-). Catalysed by fatty acid synthase subunit beta, fungi type: TRV_06188, TRV_06922; mitochondrial enoyl-[acyl-carrier protein] reductase / trans-2-enoyl-CoA reductase: TRV_08128.
Step 9: Hexanoyl-[acp] + Malonyl-[acyl-carrier protein] => 3-Oxooctanoyl-[acp]. Hexanoyl-[acp] + Malonyl-[acyl-carrier protein] <=> 3-Oxooctanoyl-[acp] + CO2 + Acyl-carrier protein (R04957, EC 2.3.1.179, 2.3.1.86). Catalysed by fatty acid synthase subunit alpha, fungi type: TRV_06193, TRV_06923; 3-oxoacyl-[acyl-carrier-protein] synthase II: TRV_01749.
Step 10: 3-Oxooctanoyl-[acp] <=> (3R)-3-Hydroxyoctanoyl-[acyl-carrier protein]. (3R)-3-Hydroxyoctanoyl-[acyl-carrier protein] + NADP+ <=> 3-Oxooctanoyl-[acp] + NADPH + H+ (R04536, EC 1.1.1.100, 2.3.1.86). Catalysed by 3-oxoacyl-[acyl-carrier protein] reductase: TRV_04562, TRV_06443; fatty acid synthase subunit alpha, fungi type: TRV_06193, TRV_06923.
Step 11: (3R)-3-Hydroxyoctanoyl-[acyl-carrier protein] <=> trans-Oct-2-enoyl-[acp]. (3R)-3-Hydroxyoctanoyl-[acyl-carrier protein] <=> trans-Oct-2-enoyl-[acp] + H2O (R04537, EC 2.3.1.86). Catalysed by fatty acid synthase subunit beta, fungi type: TRV_06188, TRV_06922.
Step 12: trans-Oct-2-enoyl-[acp] <=> Octanoyl-[acp]. Octanoyl-[acp] + NADP+ <=> trans-Oct-2-enoyl-[acp] + NADPH + H+ (R04959, EC 2.3.1.86, 1.3.1.-). Catalysed by fatty acid synthase subunit beta, fungi type: TRV_06188, TRV_06922; mitochondrial enoyl-[acyl-carrier protein] reductase / trans-2-enoyl-CoA reductase: TRV_08128.
Step 13: Octanoyl-[acp] + Malonyl-[acyl-carrier protein] => 3-Oxodecanoyl-[acp]. Octanoyl-[acp] + Malonyl-[acyl-carrier protein] <=> 3-Oxodecanoyl-[acp] + CO2 + Acyl-carrier protein (R04960, EC 2.3.1.179, 2.3.1.86). Catalysed by fatty acid synthase subunit alpha, fungi type: TRV_06193, TRV_06923; 3-oxoacyl-[acyl-carrier-protein] synthase II: TRV_01749.
Step 14: 3-Oxodecanoyl-[acp] <=> (3R)-3-Hydroxydecanoyl-[acyl-carrier protein]. (3R)-3-Hydroxydecanoyl-[acyl-carrier protein] + NADP+ <=> 3-Oxodecanoyl-[acp] + NADPH (R04534, EC 1.1.1.100, 2.3.1.86). Catalysed by 3-oxoacyl-[acyl-carrier protein] reductase: TRV_04562, TRV_06443; fatty acid synthase subunit alpha, fungi type: TRV_06193, TRV_06923.
Step 15: (3R)-3-Hydroxydecanoyl-[acyl-carrier protein] <=> trans-Dec-2-enoyl-[acp]. (3R)-3-Hydroxydecanoyl-[acyl-carrier protein] <=> trans-Dec-2-enoyl-[acp] + H2O (R04535, EC 2.3.1.86). Catalysed by fatty acid synthase subunit beta, fungi type: TRV_06188, TRV_06922.
Step 16: trans-Dec-2-enoyl-[acp] <=> Decanoyl-[acp]. Decanoyl-[acp] + NADP+ <=> trans-Dec-2-enoyl-[acp] + NADPH + H+ (R04962, EC 2.3.1.86, 1.3.1.-). Catalysed by fatty acid synthase subunit beta, fungi type: TRV_06188, TRV_06922; mitochondrial enoyl-[acyl-carrier protein] reductase / trans-2-enoyl-CoA reductase: TRV_08128.
Step 17: Decanoyl-[acp] + Malonyl-[acyl-carrier protein] => 3-Oxododecanoyl-[acp]. Decanoyl-[acp] + Malonyl-[acyl-carrier protein] <=> 3-Oxododecanoyl-[acp] + CO2 + Acyl-carrier protein (R04963, EC 2.3.1.179, 2.3.1.86). Catalysed by fatty acid synthase subunit alpha, fungi type: TRV_06193, TRV_06923; 3-oxoacyl-[acyl-carrier-protein] synthase II: TRV_01749.
Step 18: 3-Oxododecanoyl-[acp] <=> (3R)-3-Hydroxydodecanoyl-[acyl-carrier protein]. (3R)-3-Hydroxydodecanoyl-[acyl-carrier protein] + NADP+ <=> 3-Oxododecanoyl-[acp] + NADPH + H+ (R04964, EC 1.1.1.100, 2.3.1.86). Catalysed by 3-oxoacyl-[acyl-carrier protein] reductase: TRV_04562, TRV_06443; fatty acid synthase subunit alpha, fungi type: TRV_06193, TRV_06923.
Step 19: (3R)-3-Hydroxydodecanoyl-[acyl-carrier protein] <=> trans-Dodec-2-enoyl-[acp]. (3R)-3-Hydroxydodecanoyl-[acyl-carrier protein] <=> trans-Dodec-2-enoyl-[acp] + H2O (R04965, EC 2.3.1.86). Catalysed by fatty acid synthase subunit beta, fungi type: TRV_06188, TRV_06922.
Step 20: trans-Dodec-2-enoyl-[acp] <=> Dodecanoyl-[acyl-carrier protein]. Dodecanoyl-[acyl-carrier protein] + NADP+ <=> trans-Dodec-2-enoyl-[acp] + NADPH + H+ (R04725, EC 2.3.1.86, 1.3.1.-). Catalysed by fatty acid synthase subunit beta, fungi type: TRV_06188, TRV_06922; mitochondrial enoyl-[acyl-carrier protein] reductase / trans-2-enoyl-CoA reductase: TRV_08128.
Step 21: Dodecanoyl-[acyl-carrier protein] + Malonyl-[acyl-carrier protein] => 3-Oxotetradecanoyl-[acp]. Dodecanoyl-[acyl-carrier protein] + Malonyl-[acyl-carrier protein] <=> 3-Oxotetradecanoyl-[acp] + CO2 + Acyl-carrier protein (R04726, EC 2.3.1.179, 2.3.1.86). Catalysed by fatty acid synthase subunit alpha, fungi type: TRV_06193, TRV_06923; 3-oxoacyl-[acyl-carrier-protein] synthase II: TRV_01749.
Step 22: 3-Oxotetradecanoyl-[acp] <=> (3R)-3-Hydroxytetradecanoyl-[acyl-carrier protein]. (3R)-3-Hydroxytetradecanoyl-[acyl-carrier protein] + NADP+ <=> 3-Oxotetradecanoyl-[acp] + NADPH + H+ (R04566, EC 1.1.1.100, 2.3.1.86). Catalysed by 3-oxoacyl-[acyl-carrier protein] reductase: TRV_04562, TRV_06443; fatty acid synthase subunit alpha, fungi type: TRV_06193, TRV_06923.
Step 23: (3R)-3-Hydroxytetradecanoyl-[acyl-carrier protein] <=> trans-Tetradec-2-enoyl-[acp]. (3R)-3-Hydroxytetradecanoyl-[acyl-carrier protein] <=> trans-Tetradec-2-enoyl-[acp] + H2O (R04568, EC 2.3.1.86). Catalysed by fatty acid synthase subunit beta, fungi type: TRV_06188, TRV_06922.
Step 24: trans-Tetradec-2-enoyl-[acp] <=> Tetradecanoyl-[acp]. Tetradecanoyl-[acp] + NADP+ <=> trans-Tetradec-2-enoyl-[acp] + NADPH + H+ (R04967, EC 2.3.1.86, 1.3.1.-). Catalysed by fatty acid synthase subunit beta, fungi type: TRV_06188, TRV_06922; mitochondrial enoyl-[acyl-carrier protein] reductase / trans-2-enoyl-CoA reductase: TRV_08128.
Step 25: Tetradecanoyl-[acp] + Malonyl-[acyl-carrier protein] => 3-Oxohexadecanoyl-[acp]. Tetradecanoyl-[acp] + Malonyl-[acyl-carrier protein] <=> 3-Oxohexadecanoyl-[acp] + CO2 + Acyl-carrier protein (R04968, EC 2.3.1.179, 2.3.1.86). Catalysed by fatty acid synthase subunit alpha, fungi type: TRV_06193, TRV_06923; 3-oxoacyl-[acyl-carrier-protein] synthase II: TRV_01749.
Step 26: 3-Oxohexadecanoyl-[acp] <=> (3R)-3-Hydroxypalmitoyl-[acyl-carrier protein]. (3R)-3-Hydroxypalmitoyl-[acyl-carrier protein] + NADP+ <=> 3-Oxohexadecanoyl-[acp] + NADPH + H+ (R04543, EC 1.1.1.100, 2.3.1.86). Catalysed by 3-oxoacyl-[acyl-carrier protein] reductase: TRV_04562, TRV_06443; fatty acid synthase subunit alpha, fungi type: TRV_06193, TRV_06923.
Step 27: (3R)-3-Hydroxypalmitoyl-[acyl-carrier protein] <=> trans-Hexadec-2-enoyl-[acp]. (3R)-3-Hydroxypalmitoyl-[acyl-carrier protein] <=> trans-Hexadec-2-enoyl-[acp] + H2O (R04544, EC 2.3.1.86). Catalysed by fatty acid synthase subunit beta, fungi type: TRV_06188, TRV_06922.
Step 28: trans-Hexadec-2-enoyl-[acp] <=> Hexadecanoyl-[acp]. Hexadecanoyl-[acp] + NADP+ <=> trans-Hexadec-2-enoyl-[acp] + NADPH + H+ (R04970, EC 2.3.1.86, 1.3.1.-). Catalysed by fatty acid synthase subunit beta, fungi type: TRV_06188, TRV_06922; mitochondrial enoyl-[acyl-carrier protein] reductase / trans-2-enoyl-CoA reductase: TRV_08128.

[Fatty acid biosynthesis, initiation (module M00082, complete in this genome)]
Step 1: Acetyl-CoA <=> Malonyl-CoA. ATP + Acetyl-CoA + HCO3- <=> ADP + Orthophosphate + Malonyl-CoA (R00742, EC 6.4.1.2). Catalysed by acetyl-CoA carboxylase / biotin carboxylase 1: TRV_07116.
Step 2: Malonyl-CoA => Malonyl-[acyl-carrier protein]. Malonyl-CoA + Acyl-carrier protein <=> CoA + Malonyl-[acyl-carrier protein] (R01626, EC 2.3.1.86). Catalysed by fatty acid synthase subunit beta, fungi type: TRV_06188, TRV_06922.
Step 3: From the substrate of step 1: Acetyl-CoA => Acetyl-[acyl-carrier protein]. Acetyl-CoA + Acyl-carrier protein <=> CoA + Acetyl-[acyl-carrier protein] (R01624, EC 2.3.1.86). Catalysed by fatty acid synthase subunit beta, fungi type: TRV_06188, TRV_06922.
Step 4: Acetyl-[acyl-carrier protein] + Malonyl-[acyl-carrier protein] => Acetoacetyl-[acp]. Reaction R04355 (TRV_06193, TRV_06923, TRV_01749), as in step 1 of module M00083.

[Further reactions]
- Hexadecanoic acid => Palmitoyl-CoA. ATP + Hexadecanoic acid + CoA <=> AMP + Palmitoyl-CoA + Diphosphate (R01280, EC 6.2.1.3). Catalysed by long-chain-fatty-acid---CoA ligase: TRV_01843, TRV_08138.
- Acyl-[acyl-carrier protein] + Malonyl-[acyl-carrier protein] => 3-Oxoacyl-[acyl-carrier protein]. Acyl-[acyl-carrier protein] + Malonyl-[acyl-carrier protein] <=> 3-Oxoacyl-[acyl-carrier protein] + CO2 + Acyl-carrier protein (R02768, EC 2.3.1.179). Catalysed by 3-oxoacyl-[acyl-carrier-protein] synthase II: TRV_01749.
- 3-Oxoacyl-[acyl-carrier protein] <=> (3R)-3-Hydroxyacyl-[acyl-carrier protein]. (3R)-3-Hydroxyacyl-[acyl-carrier protein] + NADP+ <=> 3-Oxoacyl-[acyl-carrier protein] + NADPH + H+ (R02767, EC 1.1.1.100). Catalysed by 3-oxoacyl-[acyl-carrier protein] reductase: TRV_04562, TRV_06443.
- trans-2,3-Dehydroacyl-[acyl-carrier protein] <=> Acyl-[acyl-carrier protein]. Acyl-[acyl-carrier protein] + NADP+ <=> trans-2,3-Dehydroacyl-[acyl-carrier protein] + NADPH + H+ (R01404, EC 1.3.1.-). Catalysed by fatty acid synthase subunit beta, fungi type: TRV_06188, TRV_06922; mitochondrial enoyl-[acyl-carrier protein] reductase / trans-2-enoyl-CoA reductase: TRV_08128.
- Hexadecanoyl-[acp] + Malonyl-[acyl-carrier protein] => 3-Oxostearoyl-[acp]. Hexadecanoyl-[acp] + Malonyl-[acyl-carrier protein] <=> 3-Oxostearoyl-[acp] + Acyl-carrier protein + CO2 (R07762, EC 2.3.1.179). Catalysed by 3-oxoacyl-[acyl-carrier-protein] synthase II: TRV_01749.
- 3-Oxostearoyl-[acp] <=> (3R)-3-Hydroxyoctadecanoyl-[acyl-carrier protein]. 3-Oxostearoyl-[acp] + NADPH + H+ <=> (3R)-3-Hydroxyoctadecanoyl-[acyl-carrier protein] + NADP+ (R07763, EC 1.1.1.100). Catalysed by 3-oxoacyl-[acyl-carrier protein] reductase: TRV_04562, TRV_06443.
- Hexadecanoyl-[acp] => Palmitoyl-CoA. Hexadecanoyl-[acp] + CoA <=> Palmitoyl-CoA + Acyl-carrier protein (R10700, EC 2.3.1.86). Catalysed by fatty acid synthase subunit beta, fungi type: TRV_06188, TRV_06922.
- Long-chain fatty acid => Long-chain acyl-CoA. ATP + Long-chain fatty acid + CoA <=> AMP + Diphosphate + Long-chain acyl-CoA (R00390, EC 6.2.1.3). Catalysed by long-chain-fatty-acid---CoA ligase: TRV_01843, TRV_08138.
- Malonyl-CoA + Acetyl-CoA => Long-chain acyl-CoA. Acetyl-CoA + n Malonyl-CoA + 2n NADPH + 4n H+ <=> Long-chain acyl-CoA + n CoA + n CO2 + 2n NADP+ + n H2O (R05190, EC 2.3.1.86). Catalysed by fatty acid synthase subunit alpha, fungi type: TRV_06193, TRV_06923; fatty acid synthase subunit beta, fungi type: TRV_06188, TRV_06922.
- Malonate => Malonyl-CoA. ATP + Malonate + CoA <=> AMP + Diphosphate + Malonyl-CoA (R12300, EC 6.2.1.76, 6.2.1.-). Catalysed by malonyl-CoA/methylmalonyl-CoA synthetase: TRV_00180, TRV_02925, TRV_07433.

[Other genes on the map]
- TRV_01261: hypothetical protein [K03955]

[Modules complete in this genome]
- beta-Oxidation, acyl-CoA synthesis (M00086)
- Fatty acid biosynthesis, initiation (M00082)
- Fatty acid biosynthesis, elongation (M00083)
